Sphingolipid metabolism in Letharia columbiana

Class: Lipid metabolism. Proteins placed by automatic annotation (unreviewed entries).

Member: sphingolipid 4-desaturase (EC 1.14.19.17). Genes: HO173_003833 (A0A8H6L767)
  an N-acylsphinganine + 2 Fe(II)-[cytochrome b5] + O2 + 2 H(+) = an N-acylsphing-4-enine + 2 Fe(III)-[cytochrome b5] + 2 H2O [RHEA:46544]
Other members. Genes: HO173_006036 (A0A8H6FW15), HO173_000857 (A0A8H6G5Y2)
